L-proline biosynthesis in Yoonia vestfoldensis

Class: Amino-acid biosynthesis. Proteins placed by automatic annotation (unreviewed entries).

Sub-pathway: L-glutamate 5-semialdehyde from L-glutamate
Step 1 of 2: glutamate 5-kinase (EC 2.7.2.11). Genes: proB (LOKVESSMR4R_01436, A0A1Y0EB19)
  L-glutamate + ATP = L-glutamyl 5-phosphate + ADP [RHEA:14877]
Step 2 of 2: glutamate-5-semialdehyde dehydrogenase (EC 1.2.1.41). Genes: proA (LOKVESSMR4R_01437, A0A1Y0EAU9)
  L-glutamate 5-semialdehyde + phosphate + NADP(+) = L-glutamyl 5-phosphate + NADPH + H(+) [RHEA:19541]

Sub-pathway: L-proline from L-glutamate 5-semialdehyde
Step 1 of 1: pyrroline-5-carboxylate reductase (EC 1.5.1.2). Genes: proC (LOKVESSMR4R_02100, A0A1Y0ED35)
  L-proline + NADP(+) = (S)-1-pyrroline-5-carboxylate + NADPH + 2 H(+) [RHEA:14109]
  L-proline + NAD(+) = (S)-1-pyrroline-5-carboxylate + NADH + 2 H(+) [RHEA:14105]
